A KEGG organism pathway
Organism: Limnospira platensis (Prokaryotes > Bacteria > Cyanobacteriota > Limnospira)
Projected from a reference pathway through KEGG orthologs, so not all of it need apply to this organism.

[Reactions]
  3-Amino-2-oxopropyl phosphate => Pyridoxine phosphate. 3-Amino-2-oxopropyl phosphate + 1-Deoxy-D-xylulose 5-phosphate <=> Pyridoxine phosphate + Orthophosphate + 2 H2O (R05838, EC 2.6.99.2). Catalysed by pyridoxine 5-phosphate synthase: pdxJ (NIES39_J00770).
  Pyridoxine phosphate => Pyridoxal phosphate. Pyridoxine phosphate + Oxygen <=> Hydrogen peroxide + Pyridoxal phosphate (R00278, EC 1.4.3.5). Catalysed by pyridoxamine 5'-phosphate oxidase: NIES39_E00620.
  O-Phospho-4-hydroxy-L-threonine => 4-Hydroxy-L-threonine. O-Phospho-4-hydroxy-L-threonine + H2O <=> 4-Hydroxy-L-threonine + Orthophosphate (R05086, EC 4.2.3.1). Catalysed by threonine synthase: thrC (NIES39_A06570), thrC (NIES39_D00300).
  Pyridoxine <=> Pyridoxal. Pyridoxine + Oxygen <=> Pyridoxal + Hydrogen peroxide (R01711, EC 1.4.3.5). Catalysed by pyridoxamine 5'-phosphate oxidase: NIES39_E00620.
  Pyridoxamine phosphate => Pyridoxal phosphate. Pyridoxamine phosphate + H2O + Oxygen <=> Pyridoxal phosphate + Ammonia + Hydrogen peroxide (R00277, EC 1.4.3.5). Catalysed by pyridoxamine 5'-phosphate oxidase: NIES39_E00620.
  Pyridoxamine <=> Pyridoxal. Pyridoxamine + H2O + Oxygen <=> Pyridoxal + Ammonia + Hydrogen peroxide (R01710, EC 1.4.3.5). Catalysed by pyridoxamine 5'-phosphate oxidase: NIES39_E00620.

[Compounds on the reference map, across all species]
Pyridoxal phosphate; L-Glutamine; D-Ribose 5-phosphate; D-Glyceraldehyde 3-phosphate; Succinate semialdehyde; Pyridoxal; Glycolaldehyde; D-Erythrose 4-phosphate; Pyridoxine; Pyridoxamine; Pyridoxine phosphate; Pyridoxamine phosphate; 4-Pyridoxate; 4-Pyridoxolactone; 2-(Acetamidomethylene)succinate; 3-Hydroxy-2-methylpyridine-5-carboxylate; 4-Phospho-D-erythronate; 2-(Hydroxymethyl)-4-oxobutanoate; 3-Hydroxy-2-methylpyridine-4,5-dicarboxylate; 2-(Hydroxymethyl)-3-(acetamidomethylene)succinate; 3-Hydroxy-4-hydroxymethyl-2-methylpyridine-5-carboxylate; 2-Methyl-3-hydroxy-5-formylpyridine-4-carboxylate; Isopyridoxal; 5-Pyridoxolactone; 2-Oxo-3-hydroxy-4-phosphobutanoate; O-Phospho-4-hydroxy-L-threonine; 4-Hydroxy-L-threonine; 2-Amino-3-oxo-4-phosphonooxybutyrate; 3-Amino-2-oxopropyl phosphate

The pathway described above: Vitamin B6 metabolism - Limnospira platensis
KEGG pathway arp00750
Class: Metabolism > Metabolism of cofactors and vitamins

[Related pathways]
  Glycolysis / Gluconeogenesis; Pentose phosphate pathway; Glyoxylate and dicarboxylate metabolism; Butanoate metabolism; Thiamine metabolism
